RNA processing > organelle machinery > RNA modification > C-to-U RNA editing > PPR-type RNA editing factor activities > RNA editing factor (MEF25)
Triticum dicoccoides, MapMan bin assignment (PLAZA 5.0)

Identifier: 16.11.3.3.4.30
Parent bin: RNA processing > organelle machinery > RNA modification > C-to-U RNA editing > PPR-type RNA editing factor activities

Genes assigned to this bin (2):
- TRIDC1AG030570
- TRIDC1BG036060
